Polypeptide chain elongation in Ehrlichia minasensis

Class: Protein biosynthesis. Proteins placed by automatic annotation (unreviewed entries).

Other members. Genes: efp (DRF75_03180, A0A4Q6I420)
